Organism: Calamus simplicifolius
Source: MapMan bin assignment (PLAZA 5.0)

Component (1):
CALSI_Maker00011982

MapMan bin: DNA damage response > nonhomologous end-joining (NHEJ) repair > LIG4-XRCC4 ligase complex
Identifier: 14.4.3
Parent bin: DNA damage response > nonhomologous end-joining (NHEJ) repair
Child terms with annotated genes: DNA damage response > nonhomologous end-joining (NHEJ) repair > LIG4-XRCC4 ligase complex > component XRCC4 (1)
